AGORA2 Haemophilus influenzae 477: Tyrosine metabolism
Organism: Haemophilus influenzae 477
3 reactions and 4 genes.
Reactions are grouped by the subsystem they have in other AGORA2 strains.

- NAD+ + Prephenate => 3-(4-hydroxyphenyl)pyruvate + CO2 + NADH in the cytoplasm. prephenate dehydrogenase (EC 1.3.1.12), encoded by Haemophilus_influenzae_477__.RAST.CDS.343. MetaNetX MNXR4402.
- 2-Oxoglutarate + L-tyrosine <=> 3-(4-hydroxyphenyl)pyruvate + L-glutamate in the cytoplasm. Tyrosine Transaminase (EC 2.6.1.1, 2.6.1.5, 2.6.1.57, 2.6.1.9), encoded by Haemophilus_influenzae_477__.RAST.CDS.502 or (Haemophilus_influenzae_477__.RAST.CDS.1570 and Haemophilus_influenzae_477__.RAST.CDS.581). KEGG R00734; MetaNetX MNXR105000.
- NADP+ + Prephenate => 3-(4-hydroxyphenyl)pyruvate + CO2 + NADPH in the cytoplasm. PrephenateNADP+ oxidoreductase(decarboxylating) (EC 1.3.1.13), encoded by Haemophilus_influenzae_477__.RAST.CDS.343. MetaNetX MNXR4403.

Genes: Haemophilus_influenzae_477__.RAST.CDS.343, Haemophilus_influenzae_477__.RAST.CDS.502, Haemophilus_influenzae_477__.RAST.CDS.1570, Haemophilus_influenzae_477__.RAST.CDS.581